Organism: Flavobacterium micromati. Proteins placed by automatic annotation (unreviewed entries).

Other members. Genes: SAMN05444372_11064 (A0A1M5MW26)

Pathway: methylamine degradation (one-carbon metabolism) in Flavobacterium micromati.
